Pathway: mRNA surveillance pathway - Hemitrygon akajei (red stingray)
KEGG pathway haka03015
Organism: Hemitrygon akajei (red stingray) (Eukaryotes > Animals > other Vertebrates > Cartilaginous fishes)
The steps and any description are KEGG's general ones. This genome's genes are matched to them by orthology.
Class: Genetic Information Processing > Translation

## Interactions and regulation (reference wiring, genes placed by orthology)
  Key: -> activation, -| inhibition, => induced expression, =| repressed expression, --- binding, -+- dissociation, ..> indirect effect, -/- lost interaction, ... state change.
  140742100 [NCBP1] --- ncbp2; upf1
  nudt21/140740950 [NUDT21] --- cpsf6/140729508 [CPSF6_7]
  the complex of fip1l1a/140734271 [FIP1L1] + cpsf3 + cpsf2 + cpsf1 + cpsf4/140714887 [CPSF4] --- the complex of wdr33 + wdr82 + ppp1cb/ppp1cc + ssu72
  nxf1b --- nxt2
  140739526 [ETF1] --- the complex of upf1 + upf2 + upf3a/upf3b
  the complex of upf1 + upf2 + upf3a/upf3b --- 140735428 [ERF3]
  smg1 --- ppp2cb group (ppp2cb, ppp2r3c, ppp2r3a, ppp2r3b, ppp2r5eb, ppp2r5ca, ppp2r5a, ppp2r5d, 140739152 [PPP2C], 140731845 [PPP2R1], 140739522 [PPP2R2]); smg7
  smg1 -> upf1 (phosphorylation, binding/association)
  smg7 --- smg5; upf1
  smg5 --- upf1
  ppp2cb group --- smg5; smg6
  smg6 --- upf1
  hbs1l --- pelo

## Genes
  rnmt (140728187): mRNA (guanine-N7-)-methyltransferase [K00565; EC 2.1.1.56]
  140739526: peptide chain release factor subunit 1 [K03265]
  140735428: peptide chain release factor subunit 3 [K03267]
  140731845: serine/threonine-protein phosphatase 2A 65 kDa regulatory subunit A beta isoform-like isoform X1 [K03456]
  140739522: serine/threonine-protein phosphatase 2A 55 kDa regulatory subunit B beta isoform isoform X1 [K04354]
  ppp2cb (140726311): serine/threonine-protein phosphatase 2A catalytic subunit [K04382; EC 3.1.3.16]
  140739152: serine/threonine-protein phosphatase 2A catalytic subunit [K04382; EC 3.1.3.16]
  ppp1cb (140733128): serine/threonine-protein phosphatase PP1 catalytic subunit [K06269; EC 3.1.3.16]
  ppp1cc (140738397): serine/threonine-protein phosphatase PP1 catalytic subunit [K06269; EC 3.1.3.16]
  pelo (140719453): protein pelota [K06965]
  smg1 (140735446): serine/threonine-protein kinase SMG1 [K08873; EC 2.7.11.1]
  smg6 (140731543): protein SMG6 [K11124; EC 3.1.-.-]
  smg5 (140735842): protein SMG5 [K11125]
  ppp2r3c (140725029): serine/threonine-protein phosphatase 2A regulatory subunit B'' [K11583]
  ppp2r3a (140725395): serine/threonine-protein phosphatase 2A regulatory subunit B'' [K11583]
  ppp2r3b (140727019): serine/threonine-protein phosphatase 2A regulatory subunit B'' [K11583]
  ppp2r5eb (140724836): serine/threonine-protein phosphatase 2A regulatory subunit B' [K11584]
  ppp2r5ca (140724895): serine/threonine-protein phosphatase 2A regulatory subunit B' [K11584]
  ppp2r5a (140730458): serine/threonine-protein phosphatase 2A regulatory subunit B' [K11584]
  ppp2r5d (140733204): serine/threonine-protein phosphatase 2A regulatory subunit B' [K11584]
  rbm8a (140735787): RNA-binding protein 8A [K12876]
  magoh (140737017): protein mago nashi [K12877]
  alyref (140714783): THO complex subunit 4 [K12881]
  140742100: nuclear cap-binding protein subunit 1 [K12882]
  ncbp2 (140725640): nuclear cap-binding protein subunit 2 [K12883]
  eif4a3 (140730705): ATP-dependent RNA helicase [K13025; EC 5.6.2.7]
  fus (140719291): RNA-binding protein FUS [K13098]
  pnn (140725026): pinin [K13114]
  srrm1 (140719548): serine/arginine repetitive matrix protein 1 [K13171]
  rngtt (140733267): mRNA-capping enzyme [K13917; EC 2.7.7.50, 3.6.1.74]
  nxf1b (140717837): nuclear RNA export factor [K14284]
  nxt2 (140734247): NTF2-related export protein 1/2 [K14285]
  pym1 (140741159): partner of Y14 and mago [K14294]
  casc3 (140741339): protein CASC3 [K14323]
  sap18 (140726832): histone deacetylase complex subunit SAP18 [K14324]
  rnps1 (140735240): RNA-binding protein with serine-rich domain 1 [K14325]
  upf1 (140739845): regulator of nonsense transcripts 1 [K14326; EC 5.6.2.5, 5.6.2.3]
  upf2 (140738762): regulator of nonsense transcripts 2 [K14327]
  upf3a (140726777): regulator of nonsense transcripts 3 [K14328]
  upf3b (140734200): regulator of nonsense transcripts 3 [K14328]
  140716456: polyadenylate-binding protein 2 [K14396]
  nudt21 (140740466): cleavage and polyadenylation specificity factor subunit 5 [K14397]
  140740950: cleavage and polyadenylation specificity factor subunit 5 [K14397]
  140729508: cleavage and polyadenylation specificity factor subunit 6/7 [K14398]
  cpsf6 (140734958): cleavage and polyadenylation specificity factor subunit 6/7 [K14398]
  pcf11 (140726702): pre-mRNA cleavage complex 2 protein Pcf11 [K14400]
  cpsf1 (140732451): cleavage and polyadenylation specificity factor subunit 1 [K14401]
  cpsf2 (140724834): cleavage and polyadenylation specificity factor subunit 2 [K14402]
  cpsf3 (140733485): cleavage and polyadenylation specificity factor subunit 3 [K14403; EC 3.1.27.-]
  140714887: cleavage and polyadenylation specificity factor subunit 4 [K14404]
  cpsf4 (140735523): cleavage and polyadenylation specificity factor subunit 4 [K14404]
  140734271: pre-mRNA 3'-end-processing factor FIP1 [K14405]
  fip1l1a (140737893): pre-mRNA 3'-end-processing factor FIP1 [K14405]
  cstf1 (140735889): cleavage stimulation factor subunit 1 [K14406]
  cstf2 (140734423): cleavage stimulation factor subunit 2 [K14407]
  cstf3 (140729713): cleavage stimulation factor subunit 3 [K14408]
  smg7 (140737099): protein SMG7 [K14409]
  msi2b (140731636): RNA-binding protein Musashi [K14411]
  140738251: RNA-binding protein Musashi [K14411]
  dazap1 (140739801): RNA-binding protein Musashi [K14411]
  hbs1l (140733249): elongation factor 1 alpha-like protein [K14416]
  wdr82 (140741993): COMPASS component SWD2 [K14962]
  wdr33 (140725313): polyadenylation factor subunit 2 [K15542]
  ssu72 (140718324): RNA polymerase II subunit A C-terminal domain phosphatase SSU72 [K15544; EC 3.1.3.16]
  ddx19a (140718484): ATP-dependent RNA helicase DDX19/DBP5 [K18655; EC 5.6.2.7]
  gle1 (140731100): nucleoporin GLE1 [K18723]
  tardbpa (140718220): TAR DNA-binding protein 43 [K23600]
